Organism: Schrenkiella parvula
Source: MapMan bin assignment (PLAZA 5.0)

Biosynthesis (14):
Sp1g22810, Sp2g21600, Sp3g17230, Sp3g21320, Sp4g11080, Sp4g18250, Sp4g19530, Sp5g00430, Sp5g08890, Sp5g23530, Sp6g25340, Sp6g31640, Sp6g36550, Sp7g32950

Perception and signal transduction (33):
Sp1g02400, Sp1g09100, Sp1g17000, Sp1g23560, Sp1g36080, Sp2g04670, Sp2g13220, Sp2g13260, Sp2g17940, Sp2g26060, Sp3g14740, Sp3g15100, Sp3g19550, Sp3g23540, Sp4g04160, Sp4g23000, Sp4g23610, Sp4g29380, Sp5g00840, Sp5g05540, Sp5g06130, Sp5g13920, Sp5g22700, Sp5g35700, Sp6g14570,
Sp6g19750, Sp7g02660, Sp7g06410, Sp7g11940, Sp7g14570, Sp7g29740, SpUn0315_0010, SpUn1082_0010

Conjugation and degradation (7):
Sp3g32880, Sp4g23780, Sp5g00110, Sp5g30600, Sp6g18680, Sp6g23300, Sp7g27520

Transport (2):
Sp1g27450, Sp2g14900

MapMan bin: Phytohormone action > cytokinin
Identifier: 11.4
Parent bin: Phytohormone action
Child terms with annotated genes: Phytohormone action > cytokinin > biosynthesis (14); Phytohormone action > cytokinin > perception and signal transduction (33); Phytohormone action > cytokinin > conjugation and degradation (7); Phytohormone action > cytokinin > transport (2)
